Organism: Actinomyces urogenitalis DSM 15434. Proteins placed by automatic annotation (unreviewed entries).

Sub-pathway: FMN from riboflavin (ATP route)
Step 1 of 1: riboflavin kinase (EC 2.7.1.26); FAD synthase (EC 2.7.7.2). Genes: HMPREF0058_1781 (C0W7D7)
  riboflavin + ATP = FMN + ADP + H(+) [RHEA:14357]
  FMN + ATP + H(+) = FAD + diphosphate [RHEA:17237]

Pathway: FMN biosynthesis (cofactor biosynthesis) in Actinomyces urogenitalis DSM 15434.
